MapMan bin: Protein biosynthesis > ribosome biogenesis > large ribosomal subunit (LSU) > LSU proteome > component RPP3
Species: Quercus lobata
Database: MapMan bin assignment (PLAZA 5.0)
Identifier: 17.1.2.1.48
Parent bin: Protein biosynthesis > ribosome biogenesis > large ribosomal subunit (LSU) > LSU proteome

Genes assigned to this bin (1):
- LOC115969231 (60S acidic ribosomal protein family)
